Organism: Mus musculus (translated from human by orthology)

Regulation collected from pathway and interaction resources:
1. Signalling regulators without a cited paper, each activates [this gene product]: Csf3 [Wang]
2. Signalling regulators without a cited paper, each inhibits [this gene product]: Guca2a [Wang]
3. Rela (Transcription factor p65) induces transcription of [this gene product] [ExTRI, NTNU.Curated, TRRUST, DoRothEA confidence D; PMID 18764868, 19908244]
4. Mef2c induces transcription of [this gene product] [Pavlidis2021; PMID 28115742]
5. Nfkb1 (Nuclear factor NF-kappa-B p105 subunit) induces transcription of [this gene product] [TRRUST, DoRothEA confidence D; PMID 18764868]
6. Binding partners, no direction known: Ldlrad1 [HuRI, IntAct; PMID 25416956, 31515488, 32296183]

Target: Olfm4
Identifier: Q3UZZ4
Protein name: Olfactomedin-4